Organism: Fictibacillus phosphorivorans G25-29, genome GCF_001629705.1 (Bacilli); 7 of 12 orthologous groups of one pathway present.

- RlmH, 23S rRNA pseudoU1915 N3-methylase RlmH (COG1576; EC 2.1.1.177): ABE65_RS21125 (WP_066400467.1, 159 aa)
  pseudouridine(1915) in 23S rRNA + S-adenosyl-L-methionine = N(3)-methylpseudouridine(1915) in 23S rRNA + S-adenosyl-L-homocysteine + H(+)
- RlmK, 23S rRNA G2069 N7-methylase RlmK or C1962 C5-methylase RlmI (COG1092; EC 2.1.1.264): ABE65_RS01845 (WP_066390928.1, 398 aa)
  guanosine(2069) in 23S rRNA + S-adenosyl-L-methionine = N(2)-methylguanosine(2069) in 23S rRNA + S-adenosyl-L-homocysteine + H(+)
- RlmL, 23S rRNA G2445 N2-methylase RlmL (COG0116; EC 2.1.1.173): ABE65_RS10470 (WP_066394483.1, 381 aa)
  guanosine(2445) in 23S rRNA + S-adenosyl-L-methionine = N(2)-methylguanosine(2445) in 23S rRNA + S-adenosyl-L-homocysteine + H(+)
- RlmN, 23S rRNA A2503 and tRNA A37 adenine C2-methylase RlmN (COG0820; EC 2.1.1.192): ABE65_RS08375 (WP_066393546.1, 361 aa), ABE65_RS20890 (WP_066399378.1, 359 aa)
  (1) adenosine(2503) in 23S rRNA + 2 reduced [2Fe-2S]-[ferredoxin] + 2 S-adenosyl-L-methionine = 2-methyladenosine(2503) in 23S rRNA + 5'-deoxyadenosine + L-methionine + 2 oxidized [2Fe-2S]-[ferredoxin] + S-adenosyl-L-homocysteine. (2) adenosine(37) in tRNA + 2 reduced [2Fe-2S]-[ferredoxin] + 2 S-adenosyl-L-methionine = 2-methyladenosine(37) in tRNA + 5'-deoxyadenosine + L-methionine + 2 oxidized [2Fe-2S]-[ferredoxin] + S-adenosyl-L-homocysteine
- RluA, 23S rRNA- or tRNA-specific pseudouridine synthase RluA (COG0564; EC 5.4.99.28;EC 5.4.99.29): ABE65_RS07575 (WP_066393155.1, 299 aa), ABE65_RS08265 (WP_066393486.1, 304 aa)
  uridine(32) in tRNA = pseudouridine(32) in tRNA; uridine(746) in 23S rRNA = pseudouridine(746) in 23S rRNA
- MrnC, 23S rRNA maturation mini-RNase III (COG1939; EC 3.1.26.-): ABE65_RS00505 (WP_066390618.1, 135 aa)
- YhaM, 23S rRNA maturation 3'-5' exoribonuclease YhaM (COG3481): ABE65_RS03535 (WP_066391370.1, 319 aa)
Not found in this genome: RlmE (COG0293), RlmF (COG3129), RlmJ (COG2961), RlmM (COG2933), RlhA (COG0826)

Pathway or system: 23S rRNA modification.
